One subsystem of EMBL GEMs Hyalangium minutum DSM 14724, a genome-scale metabolic model of Hyalangium minutum DSM 14724: 11 reactions and 11 genes.
The model file names no subsystems; reactions are grouped by the subsystem or pathway that their identifiers have in BiGG, VMH, KEGG or MetaCyc, so a group may be only a fragment of its pathway.

reaction | equation | compartment | EC | gene rule | PMID
Sedoheptulose 1,7-bisphosphate D-glyceraldehyde-3-phosphate-lyase | Sedoheptulose 1,7-bisphosphate <-> Dihydroxyacetone phosphate + D-Erythrose 4-phosphate | cytosol | 4.1.2.13 | - | -
Transaldolase | Glyceraldehyde 3-phosphate + Sedoheptulose 7-phosphate <-> D-Erythrose 4-phosphate + D-Fructose 6-phosphate | cytosol | 2.2.1.2 | WP_044188850.1 or WP_044196679.1 | -
Transketolase | D-Erythrose 4-phosphate + D-Xylulose 5-phosphate <-> D-Fructose 6-phosphate + Glyceraldehyde 3-phosphate | cytosol | 2.2.1.1 | WP_083968444.1 | -
Transketolase | Alpha-D-Ribose 5-phosphate + D-Xylulose 5-phosphate <-> Glyceraldehyde 3-phosphate + Sedoheptulose 7-phosphate | cytosol | 2.2.1.1 | WP_083968444.1 | -
Beta-D-Glucose-6-phosphate NADP+ 1-oxoreductase | NADP+ + Beta D glucose 6 phosphate -> 6-phospho-D-glucono-1,5-lactone + H+ + NADPH | cytosol | 1.1.1.49 | WP_044183122.1 | -
Glucose 6-phosphate dehydrogenase | D-Glucose 6-phosphate + NADP+ <-> 6-phospho-D-glucono-1,5-lactone + H+ + NADPH | cytosol | 1.1.1.49 | WP_044183122.1 or WP_044186006.1 | -
6-phosphogluconolactonase | 6-phospho-D-glucono-1,5-lactone + H2O -> 6-Phospho-D-gluconate + H+ | cytosol | 3.1.1.31 | WP_044183119.1 | -
Phosphogluconate dehydrogenase | 6-Phospho-D-gluconate + NADP+ -> CO2 + NADPH + D-Ribulose 5-phosphate | cytosol | 1.1.1.44 | WP_044183116.1 | -
Ribulose 5-phosphate 3-epimerase | D-Ribulose 5-phosphate <-> D-Xylulose 5-phosphate | cytosol | 5.1.3.1 | WP_044199162.1 | -
Ribose-5-phosphate isomerase | Alpha-D-Ribose 5-phosphate <-> D-Ribulose 5-phosphate | cytosol | 5.3.1.6 | WP_044188848.1 or WP_044190994.1 | -
Sedoheptulose-bisphosphatase | H2O + Sedoheptulose 1,7-bisphosphate -> Phosphate + Sedoheptulose 7-phosphate | cytosol | 3.1.3.37 | WP_044186456.1 | -

Subsystem: Pentose phosphate pathway